AMP biosynthesis via salvage pathway in Acinetobacter parvus DSM 16617 = CIP 108168

Class: Purine metabolism. Proteins placed by automatic annotation (unreviewed entries).

Sub-pathway: AMP from ADP
Step 1 of 1: adenylate kinase (EC 2.7.4.3). Genes: adk (F988_00877, N8RS11)
  AMP + ATP = 2 ADP [RHEA:12973]
